RNA biosynthesis > DNA-dependent RNA polymerase (Pol) complexes > Pol V catalytic components
Setaria italica, MapMan bin assignment (PLAZA 5.0)

Identifier: 15.1.5
Parent bin: RNA biosynthesis > DNA-dependent RNA polymerase (Pol) complexes
Child terms with annotated genes: RNA biosynthesis > DNA-dependent RNA polymerase (Pol) complexes > Pol V catalytic components > subunit 1 (3); RNA biosynthesis > DNA-dependent RNA polymerase (Pol) complexes > Pol V catalytic components > subunit 2 (2)

RNA biosynthesis > DNA-dependent RNA polymerase (Pol) complexes > Pol V catalytic components > subunit 1 (3):
Seita.1G086100, Seita.7G138600, Seita.J023800

RNA biosynthesis > DNA-dependent RNA polymerase (Pol) complexes > Pol V catalytic components > subunit 2 (2):
Seita.6G047400 Seita.7G258200
